Carbapenem biosynthesis - Blautia obeum
KEGG pathway rob00332
Organism: Blautia obeum (Prokaryotes > Bacteria > Clostridia > Blautia)
Projected from a reference pathway through KEGG orthologs, so not all of it need apply to this organism.
Class: Metabolism > Biosynthesis of other secondary metabolites

## Reactions
- L-Glutamate => L-Glutamyl 5-phosphate. ATP + L-Glutamate <=> ADP + L-Glutamyl 5-phosphate (R00239, EC 2.7.2.11). Catalysed by glutamate 5-kinase: CK5_27800.
- L-Glutamyl 5-phosphate => L-Glutamate 5-semialdehyde. L-Glutamate 5-semialdehyde + Orthophosphate + NADP+ <=> L-Glutamyl 5-phosphate + NADPH + H+ (R03313, EC 1.2.1.41). Catalysed by glutamate-5-semialdehyde dehydrogenase: CK5_27770.
